Organism: Streptomyces bingchenggensis BCW-1. Proteins placed by automatic annotation (unreviewed entries).

Member: valine dehydrogenase (NAD(+)) (EC 1.4.1.23). Genes: SBI_05732 (D7CEF6)
  L-valine + NAD(+) + H2O = 3-methyl-2-oxobutanoate + NH4(+) + NADH + H(+) [RHEA:30763]

Pathway: L-valine degradation (amino-acid degradation) in Streptomyces bingchenggensis BCW-1.
